One subsystem of Path2Models BMID000000140329, a genome-scale metabolic model of Listeria welshimeri serovar 6b (strain ATCC 35897 / DSM 20650 / SLCC5334): 6 reactions and 13 genes.
The model assigns no subsystems; reactions are grouped by the KEGG pathway of their KEGG reaction, so a group may be only a fragment of its pathway. Arrows are two-way because the pipeline did not curate directions.

1. L-Alanine:NAD+ oxidoreductase (deaminating), EC 1.4.1.1
   H2O + L-alanine zwitterion + NAD(+) <=> H(+) + NADH(2-) + NH4(+) + pyruvate  (intracellular)
   Genes: lwe1592 or MetaCyc_GI5X_1614_MONOMER
   KEGG R00396

2. L-glutamate:NAD+ oxidoreductase (deaminating), EC 1.4.1.2, 1.4.1.3, 1.4.1.4
   H2O + NAD(+) + L-glutamate <=> H(+) + NADH(2-) + NH4(+) + 2-oxoglutarate  (intracellular)
   Genes: lwe0526 or lwe1750 or lwe1751 or lwe1916
   KEGG R00243

3. acetyl-CoA:phosphate acetyltransferase, EC 2.3.1.8
   CoA + acetyl phosphate(2-) <=> acetyl-CoA(4-) + phosphate  (intracellular)
   Genes: lwe2124 or MetaCyc_GI5X_2175_MONOMER
   KEGG R00230

4. 3-Sulfo-L-alanine carboxy-lyase (taurine-forming), EC 4.1.1.-, 4.1.1.15, 4.1.1.29
   H(+) + L-cysteate(1-) <=> CO(2) + taurine  (intracellular)
   Genes: lwe2381
   KEGG R01682

5. 3-Sulfino-L-alanine carboxy-lyase, EC 4.1.1.15, 4.1.1.29
   H(+) + 3-sulfino-L-alanine <=> CO(2) + hypotaurine zwitterion  (intracellular)
   Genes: lwe2381
   KEGG R02466

6. ATP:acetate phosphotransferase, EC 2.7.2.1, 2.7.2.15
   acetyl phosphate(2-) + ADP <=> acetate + ATP  (intracellular)
   Genes: lwe1126 or lwe1594 or MetaCyc_GI5X_1147_MONOMER or MetaCyc_GI5X_1616_MONOMER
   KEGG R00315

Subsystem: Taurine and hypotaurine metabolism